Lipid IV(A) biosynthesis in Desulfuromonas acetoxidans DSM 684

Class: Glycolipid biosynthesis. Proteins placed by automatic annotation (unreviewed entries).

Sub-pathway: lipid IV(A) from (3R)-3-hydroxytetradecanoyl-[acyl-carrier-protein] and UDP-N-acetyl-alpha-D-glucosamine
Step 1 of 6: acyl-[acyl-carrier-protein]--UDP-N-acetylglucosamine O-acyltransferase (EC 2.3.1.129). Genes: lpxA (Dace_1636, Q1K136)
  a (3R)-hydroxyacyl-[ACP] + UDP-N-acetyl-alpha-D-glucosamine = a UDP-3-O-[(3R)-3-hydroxyacyl]-N-acetyl-alpha-D-glucosamine + holo-[ACP] [RHEA:67812]
Step 2 of 6: UDP-3-O-acyl-N-acetylglucosamine deacetylase (EC 3.5.1.108). Genes: lpxC (Dace_0292, Q1JW66)
  a UDP-3-O-[(3R)-3-hydroxyacyl]-N-acetyl-alpha-D-glucosamine + H2O = a UDP-3-O-[(3R)-3-hydroxyacyl]-alpha-D-glucosamine + acetate [RHEA:67816]
Step 6 of 6: tetraacyldisaccharide 4'-kinase (EC 2.7.1.130). Genes: lpxK (Dace_1631, Q1K141)
  a lipid A disaccharide + ATP = a lipid IVA + ADP + H(+) [RHEA:67840]
